Organism: Cucumis sativus
Source: MapMan bin assignment (MapMan store resource 536)

Genes assigned to this bin (12):
csav3_1g029770, csav3_2g032390, csav3_4g036760, csav3_7g031970, csav3_3g017420, csav3_5g004590, csav3_7g025890, csav3_2g028540, csav3_2g014390, csav3_4g002010, csav3_7g023270, csav3_3g029920

MapMan bin: Protein homeostasis > proteolysis > cysteine-type peptidase activities > C97-class peptidase (PPPDE)
Identifier: 19.4.1.7
Parent bin: Protein homeostasis > proteolysis > cysteine-type peptidase activities
